Type IV secretion system in Fervidicoccus fontis Kam940

Genome GCF_000258425.1 (Crenarchaeota); 3 of 18 orthologous groups present.

- VirB4, Type IV secretion system ATPase VirB4 (COG3451): FFONT_RS00455 (WP_014557243.1, 619 aa)
- VirB11, Type IV secretion system ATPase VirB11/Archaellum biosynthesis ATPase ArlI/FlaI (COG0630): FFONT_RS00385 (WP_014557228.1, 487 aa), FFONT_RS03435 (WP_014557835.1, 554 aa), FFONT_RS06995 (WP_014558066.1, 845 aa)
- VirD4, Type IV secretion/DNA transfer system ATPase VirD4/TraG/TraD (COG3505): FFONT_RS00470 (WP_148683442.1, 634 aa)
Not found in this genome: VirB1 (COG6031), VirB2 (COG3838), VirB3 (COG3702), VirB5 (COG6032), VirB6 (COG3704), VirB7 (COG6033), VirB8 (COG3736), VirB9 (COG3504), VirB10 (COG2948), VirD2 (COG3843), VirJ (COG3946), TraF (COG4959), TrbD (COG5268), TrbF (COG3701), TrbL (COG3846)
